Spermidine biosynthesis in Thiomicrorhabdus sediminis

Class: Amine and polyamine biosynthesis. Proteins placed by automatic annotation (unreviewed entries).

Sub-pathway: spermidine from putrescine
Step 1 of 1: spermidine synthase (EC 2.5.1.16). Genes: speE (FE785_02555, A0A4P9K3T8), speE (FE785_01430, A0A4P9K569)
  S-adenosyl 3-(methylsulfanyl)propylamine + putrescine = S-methyl-5'-thioadenosine + spermidine + H(+) [RHEA:12721]
